Receptor-type tyrosine-protein phosphatases

Organism: Caenorhabditis elegans
Source: Reactome R-CEL-388844

Inferred computationally, by protein orthology, from the curated human pathway; names of forms and residue numbers follow that pathway's proteins.

References, PMID: 21940441, 9624153, 23835198, 25908590, 22357843, 23345436, 15750591, 17959628, 22286174, 21262467

Parent pathway: Protein-protein interactions at synapses

Steps:

Step 1: PTPRF, PTPRS, PTPRD bind Liprins
Reaction: Liprins [cytosol] + PTPRF, PTPRS, PTPRD [plasma membrane] => LAR,PTPRS,PTPRD:Liprins [plasma membrane]
Where:
  Liprins = any of hlb-1, syd-2
  PTPRF, PTPRS, PTPRD = any of PTPRF (ptp-3), PTPRD (ptp-3)
  LAR,PTPRS,PTPRD:Liprins = complex of Liprins, PTPRF, PTPRS, PTPRD
References, PMID: 9624153, 7796809, 15750591, 17959628

Members (3): hlb-1, ptp-3, syd-2